Glutathione biosynthesis in Myxacorys almedinensis A

Class: Sulfur metabolism. Proteins placed by automatic annotation (unreviewed entries).

Sub-pathway: glutathione from L-cysteine and L-glutamate
Step 2 of 2: glutathione synthase (EC 6.3.2.3). Genes: gshB (GS601_18965, A0A8J7ZAG4)
  gamma-L-glutamyl-L-cysteine + glycine + ATP = glutathione + ADP + phosphate + H(+) [RHEA:13557]
